# Degradation of flavonoids - Streptococcus pasteurianus
KEGG pathway stb00946
Organism: Streptococcus pasteurianus (Prokaryotes > Bacteria > Bacilli > Streptococcus)
Derived from the reference map by orthology, which does not show that the pathway is active here.
Class: Metabolism > Biosynthesis of other secondary metabolites

Reactions:
  Rutin => Isoquercitrin. Rutin + H2O <=> Isoquercitrin + beta-L-Rhamnose (R13063, EC 3.2.1.40). Catalysed by alpha-L-rhamnosidase: ramA (SGPB_1760).
  Naringin => Naringenin 7-O-beta-D-glucoside. Naringin + H2O <=> Naringenin 7-O-beta-D-glucoside + beta-L-Rhamnose (R13064, EC 3.2.1.40). Catalysed by alpha-L-rhamnosidase: ramA.
